# Lipid metabolism > plastoglobule-associated activities

Organism: Solanum tuberosum
Source: MapMan bin assignment (Mercator4 v7, UniTato)

Lipid metabolism > plastoglobule-associated activities > Fibrillin plastoglobule core protein *(FBN1/2) (5):
LOC102584403, Soltu.DM.02G020670, Soltu.DM.03G015330, Soltu.DM.08G003800, Soltu.DM.08G022290

Lipid metabolism > plastoglobule-associated activities > Fibrillin plastoglobule core protein *(FBN4) (1):
Soltu.DM.09G026930

Lipid metabolism > plastoglobule-associated activities > Fibrillin plastoglobule core protein *(FBN7) (4):
- Soltu.DM.03G010310
- Soltu.DM.03G010320
- Soltu.DM.05G014780
- Soltu.DM.10G026910

Lipid metabolism > plastoglobule-associated activities > Fibrillin plastoglobule core protein *(FBN8) (1):
- Soltu.DM.08G017860

Identifier: 5.8
Parent bin: Lipid metabolism
Child terms with annotated genes: Lipid metabolism > plastoglobule-associated activities > Fibrillin plastoglobule core protein *(FBN1/2) (5); Lipid metabolism > plastoglobule-associated activities > Fibrillin plastoglobule core protein *(FBN4) (1); Lipid metabolism > plastoglobule-associated activities > Fibrillin plastoglobule core protein *(FBN7) (4); Lipid metabolism > plastoglobule-associated activities > Fibrillin plastoglobule core protein *(FBN8) (1)
